AGORA2 Lactobacillus kalixensis DSM 16043: Respiration
Organism: Lactobacillus kalixensis DSM 16043
7 reactions and 10 genes.
Reactions are grouped by the subsystem they have in other AGORA2 strains.

- ADP [cytoplasm] + 4 proton [extracellular] + hydrogenphosphate [cytoplasm] → ATP [cytoplasm] + Water [cytoplasm] + 3 proton [cytoplasm]. ATP synthase (four protons for one ATP) (EC 3.6.3.14), encoded by unknown gene and FC46_RS01150 and unknown gene and FC46_RS01160 and unknown genes and FC46_RS01145 and FC46_RS01165 and FC46_RS01155. MetaNetX MNXR81785.
- 2 proton [cytoplasm] + 0.5 O2 [cytoplasm] + Ubiquinol-8 [cytoplasm] → Water [cytoplasm] + 2 proton [extracellular] + Ubiquinone-8 [cytoplasm]. cytochrome oxidase bd (ubiquinol-8: 2 protons) (EC 1.10.3.14), encoded by (FC46_RS02730 and FC46_RS02725) or unknown genes and FC46_RS02720 and unknown gene and FC46_RS02715 and unknown gene). MetaNetX MNXR55178.
- Hydrogen [cytoplasm] + 2 proton [cytoplasm] + Ubiquinone-8 [cytoplasm] → 2 proton [extracellular] + Ubiquinol-8 [cytoplasm]. hydrogenase (ubiquinone-8: 2 protons) (EC 1.12.99.6), encoded by unknown genes and FC46_RS02730 and unknown genes. MetaNetX MNXR69266.
- proton + Nicotinamide adenine dinucleotide - reduced + Ubiquinone-8 → Nicotinamide adenine dinucleotide + Ubiquinol-8 in the cytoplasm. NADH dehydrogenase (ubiquinone-8 ) (EC 1.6.5.3), encoded by FC46_RS02695. MetaNetX MNXR83430.
- 2-Demethylmenaquinone 8 + proton + Nicotinamide adenine dinucleotide - reduced → 2-Demethylmenaquinol 8 + Nicotinamide adenine dinucleotide in the cytoplasm. NADH dehydrogenase (demethylmenaquinone-8 & 0 protons) (EC 1.6.5.3), encoded by FC46_RS02695. MetaNetX MNXR26765.
- 2 proton [cytoplasm] + Menaquinol 8 [cytoplasm] + 0.5 O2 [cytoplasm] → Water [cytoplasm] + 2 proton [extracellular] + Menaquinone 8 [cytoplasm]. cytochrome oxidase bd (menaquinol-8: 2 protons) (EC 1.10.3.12), encoded by FC46_RS02730 or FC46_RS02725. MetaNetX MNXR68616.
- proton + Menaquinone 8 + Nicotinamide adenine dinucleotide - reduced → Menaquinol 8 + Nicotinamide adenine dinucleotide in the cytoplasm. NADH dehydrogenase (menaquinone-8 & 0 protons) (EC 1.6.5.3), encoded by FC46_RS02695. MetaNetX MNXR83428.